Regulon: LOC104804532 targets
Species: Tarenaya hassleriana
Database: PlantRegMap
Product: transcription activator GLK1
Method: promoter motif matches that lie in conserved elements or pass the FunTFBS conservation filter

Targets with a functional binding site (FunTFBS) (10):
LOC104810770, LOC104826995, LOC104810542, LOC104801649, LOC104805439, LOC104810316, LOC104813142, LOC104825041, LOC104809355, LOC104805163

Targets with a motif in a conserved element (124):
LOC104809661, LOC104813543, LOC104807947, LOC104823500, LOC104808897, LOC104827702, LOC104813491, LOC104824692, LOC104802283, LOC104824200, LOC104815852, LOC104816652, LOC104821144, LOC104814498, LOC104803584, LOC104811900, LOC104812489, LOC104822377, LOC104824875, LOC104798968, LOC104802612, LOC104824860, LOC104827267, LOC104819117, LOC104808264,
LOC104827290, LOC104802583, LOC104810799, TRNAG-GCC, LOC104819677, TRNAE-CUC, LOC104814963, LOC104824199, LOC104821016, LOC104799847, LOC104799848, LOC104815646, LOC104815978, LOC104827197, LOC104811205, LOC104804920, LOC104824236, LOC104799953, LOC104818752, LOC104802270, LOC104803030, LOC104826287, LOC104805055, LOC104798900, LOC104810653,
LOC104820210, LOC104802547, LOC104802119, LOC104813450, LOC104826930, LOC104822027, LOC104822152, LOC104801890, LOC104826354, LOC104801672, LOC104824328, LOC104819195, LOC104812077, LOC104817204, LOC104816213, LOC104801320, LOC104803099, LOC104803737, LOC104824617, LOC104814595, LOC104807695, LOC104810318, LOC104807662, LOC104818120, LOC104826516,
LOC104819241, LOC104814235, LOC104806259, LOC104802138, LOC104824922, LOC104802613, LOC104817964, LOC104806236, LOC104815476, TRNAT-UGU, LOC104813608, LOC104812325, LOC104823075, TRNAR-ACG, LOC104803637, LOC104816659, LOC104802380, LOC104804244, LOC104817791, LOC104820522, LOC104806867, LOC104821979, TRNAC-GCA, LOC104819853, LOC104821549,
LOC104802430, LOC104815291, LOC104801169, LOC104802499, LOC104813503, LOC104799355, LOC104806242, LOC104808227, LOC104802862, LOC104807699, LOC104811945, LOC104803483, LOC104814992, LOC104804254, LOC104819239, LOC104824925, LOC104804142, LOC104819019, LOC104824733, LOC104811187, LOC104802911, LOC104814897, LOC104816063, LOC104800594
